A KEGG organism pathway
Organism: Ectopseudomonas hydrolytica (Prokaryotes > Bacteria > other Gammaproteobacteria > Ectopseudomonas)
Derived from the reference map by orthology, which does not show that the pathway is active here.
Only part of this genome's gene assignments is listed here.

Reaction sequence 1
(1) UDP-glucose <=> UDP-alpha-D-galactose (R00291, EC 5.1.3.2). Catalysed by UDP-glucose 4-epimerase: NLY38_21790.
(2) UDP-alpha-D-galactose <=> UDP-alpha-D-galactofuranose (R00505, EC 5.4.99.9). Catalysed by UDP-galactopyranose mutase: glf (NLY38_12145).

Further reactions
Sucrose => D-Glucose + D-Fructose. Sucrose + H2O <=> D-Fructose + D-Glucose (R00801, EC 3.2.1.20). Catalysed by alpha-glucosidase: NLY38_06915.
D-Glucose 1-phosphate <=> UDP-glucose. UTP + D-Glucose 1-phosphate <=> Diphosphate + UDP-glucose (R00289, EC 2.7.7.9). Catalysed by UTP--glucose-1-phosphate uridylyltransferase: galU (NLY38_12085), galU (NLY38_12315).
D-Glucose 1-phosphate <=> alpha-D-Glucose 6-phosphate (R00959, EC 5.4.2.2). Catalysed by phosphomannomutase / phosphoglucomutase: algC (NLY38_24135).

This pathway is Galactose metabolism - Ectopseudomonas hydrolytica.
KEGG pathway phf00052
Class: Metabolism > Carbohydrate metabolism

Modules complete in this genome
UDP-Galf biosynthesis, UDP-Glc => UDP-Galf (M01004)
